Glutathione metabolism in Tolypocladium ophioglossoides CBS 100239

Class: Sulfur metabolism. Proteins placed by automatic annotation (unreviewed entries).

Member: glutathione gamma-glutamate hydrolase (EC 3.4.19.13); gamma-glutamyltransferase (EC 2.3.2.2). Genes: TOPH_01299 (A0A0L0NK84)
  an S-substituted glutathione + H2O = an S-substituted L-cysteinylglycine + L-glutamate [RHEA:59468]
  glutathione + H2O = L-cysteinylglycine + L-glutamate [RHEA:28807]
  an N-terminal (5-L-glutamyl)-[peptide] + an alpha-amino acid = 5-L-glutamyl amino acid + an N-terminal L-alpha-aminoacyl-[peptide] [RHEA:23904]
